EMBL GEMs Litoreibacter ascidiaceicola DSM 100566: Glycine and Serine Metabolism
Organism: Litoreibacter ascidiaceicola DSM 100566
8 reactions and 9 genes.
The model file names no subsystems; reactions are grouped by the subsystem or pathway that their identifiers have in BiGG, VMH, KEGG or MetaCyc, so a group may be only a fragment of its pathway.

1. Glycerate kinase (GLYCK2), EC 2.7.1.31
   ATP + (R)-Glycerate => D-Glycerate 2-phosphate + ADP + H+  (cytosol)
   Genes: WP_073139224.1

2. Phosphoglycerate dehydrogenase (PGCD), EC 1.1.1.95
   3-Phospho-D-glycerate + Nicotinamide adenine dinucleotide => 3-Phosphohydroxypyruvate + H+ + Nicotinamide adenine dinucleotide - reduced  (cytosol)
   Genes: WP_073144866.1 or WP_073145866.1

3. Phosphoserine transaminase (PSERT), EC 2.6.1.52
   3-Phosphohydroxypyruvate + L-Glutamate => 2-Oxoglutarate + O-Phospho-L-serine  (cytosol)
   Genes: WP_073144868.1

4. Phosphoserine phosphatase (L-serine) (PSP_L), EC 3.1.3.3
   H2O + O-Phospho-L-serine => Phosphate + L-Serine  (cytosol)
   Genes: WP_073144869.1

5. Glycine hydroxymethyltransferase, reversible (GHMT2r), EC 2.1.2.1
   L-Serine + 5,6,7,8-Tetrahydrofolate <=> Glycine + H2O + 5,10-Methylenetetrahydrofolate  (cytosol)
   Genes: WP_073143448.1

6. Glycine C-acetyltransferase (GLYAT), EC 2.3.1.37
   Acetyl-CoA + Glycine <=> L-2-Amino-3-oxobutanoate + Coenzyme A  (cytosol)

7. L-serine deaminase (SERD_L), EC 4.3.1.19
   L-Serine => Ammonium + Pyruvate  (cytosol)
   Genes: WP_073142637.1 or WP_073145216.1 or WP_073145310.1

8. D-serine deaminase (SERD_D), EC 4.3.1.18
   D-Serine => Ammonium + Pyruvate  (cytosol)
   Genes: WP_073145216.1

Genes: WP_073143448.1, WP_073139224.1, WP_073144866.1, WP_073145866.1, WP_073144868.1, WP_073144869.1, WP_073145216.1, WP_073142637.1, WP_073145310.1